Organism: Methylococcus geothermalis. Proteins placed by automatic annotation (unreviewed entries).

Member: ribonucleoside-diphosphate reductase (EC 1.17.4.1). Genes: GNH96_08825 (A0A858Q8B6), GNH96_08840 (A0A858Q8N6)
  a 2'-deoxyribonucleoside 5'-diphosphate + [thioredoxin]-disulfide + H2O = a ribonucleoside 5'-diphosphate + [thioredoxin]-dithiol [RHEA:23252]

Pathway: DNA replication (genetic information processing) in Methylococcus geothermalis.
